MapMan bin: Cell wall organisation > pectin > rhamnogalacturonan I > biosynthesis > 1,5-alpha-arabinosyltransferase
Species: Zostera marina
Database: MapMan bin assignment (PLAZA 5.0)
Identifier: 21.3.2.1.2
Parent bin: Cell wall organisation > pectin > rhamnogalacturonan I > biosynthesis

Genes assigned to this bin (1):
- Zosma03g22660
